MapMan bin: Redox homeostasis > ascorbate-based redox regulation > dehydroascorbate reductase (DHAR)
Species: Dioscorea dumetorum
Database: MapMan bin assignment (PLAZA 5.0)
Identifier: 10.5.3
Parent bin: Redox homeostasis > ascorbate-based redox regulation

Genes assigned to this bin (6):
DDU002G0019 DDU059G0355 DDU279G0012 DDU743G0075 DDU820G0004 DDU879G0149
